Pathway: Propanoate metabolism - Pseudomonas mucidolens
KEGG pathway pmud00640
Organism: Pseudomonas mucidolens (Prokaryotes > Bacteria > other Gammaproteobacteria > Pseudomonas)
The steps and any description are KEGG's general ones. This genome's genes are matched to them by orthology.
Class: Metabolism > Carbohydrate metabolism

## Methylcitrate cycle (module M00982, complete in this genome)
1) Oxaloacetate + Propanoyl-CoA <=> 2-Methylcitrate. 2-Methylcitrate + CoA <=> Propanoyl-CoA + Oxaloacetate + H2O (R00931, EC 2.3.3.5). Catalysed by 2-methylcitrate synthase: prpC (NCTC8068_01565).
2) 2-Methylcitrate => 2-Methyl-trans-aconitate. 2-Methylcitrate <=> 2-Methyl-trans-aconitate + H2O (R11263, EC 4.2.1.117). Catalysed by 2-methylcitrate dehydratase (2-methyl-trans-aconitate forming): acnD (NCTC8068_01566).
3) 2-Methyl-trans-aconitate <=> (Z)-But-2-ene-1,2,3-tricarboxylate (R11264, EC 5.3.3.-). Catalysed by 2-methylaconitate isomerase: prpF (NCTC8068_01567).
  Alternative to steps 2-3: 2-Methylcitrate => (Z)-But-2-ene-1,2,3-tricarboxylate. 2-Methylcitrate <=> (Z)-But-2-ene-1,2,3-tricarboxylate + H2O (R04424, EC 4.2.1.79). Catalysed by 2-methylcitrate dehydratase: prpD (NCTC8068_01568).
4) (Z)-But-2-ene-1,2,3-tricarboxylate <=> (2S,3R)-3-Hydroxybutane-1,2,3-tricarboxylate. (2S,3R)-3-Hydroxybutane-1,2,3-tricarboxylate <=> (Z)-But-2-ene-1,2,3-tricarboxylate + H2O (R04425, EC 4.2.1.99). Catalysed by aconitate hydratase 2 / 2-methylisocitrate dehydratase: acnB (NCTC8068_02755).
5) (2S,3R)-3-Hydroxybutane-1,2,3-tricarboxylate <=> Succinate. (2S,3R)-3-Hydroxybutane-1,2,3-tricarboxylate <=> Pyruvate + Succinate (R00409, EC 4.1.3.30). Catalysed by methylisocitrate lyase: prpB (NCTC8068_01564).
6) Succinate => Fumarate. Quinone + Succinate <=> Hydroquinone + Fumarate (R02164, EC 1.3.5.1). Catalysed by succinate dehydrogenase flavoprotein subunit: sdhA (NCTC8068_03724); succinate dehydrogenase iron-sulfur subunit: sdhB (NCTC8068_03723); succinate dehydrogenase cytochrome b subunit: sdhC (NCTC8068_03726); succinate dehydrogenase membrane anchor subunit: sdhD (NCTC8068_03725).
7) Fumarate => (S)-Malate. (S)-Malate <=> Fumarate + H2O (R01082, EC 4.2.1.2). Catalysed by fumarate hydratase, class I: fumA (NCTC8068_04124); fumarate hydratase, class II: fumC-1 (NCTC8068_01746), fumC_2 (NCTC8068_04430).
8) (S)-Malate => Oxaloacetate. (S)-Malate + Quinone <=> Oxaloacetate + Hydroquinone (R00361, EC 1.1.5.4). Catalysed by malate dehydrogenase (quinone): mqo_2 (NCTC8068_03524), mqo (NCTC8068_04401).

## Further reactions
  Propanoyl-CoA <=> Propenoyl-CoA. Electron-transferring flavoprotein + Propanoyl-CoA <=> Reduced electron-transferring flavoprotein + Propenoyl-CoA (R04432, EC 1.3.8.1). Catalysed by butyryl-CoA dehydrogenase: NCTC8068_02307.
  Propenoyl-CoA <=> 3-Hydroxypropionyl-CoA. 3-Hydroxypropionyl-CoA <=> Propenoyl-CoA + H2O (R03045, EC 4.2.1.17). Catalysed by enoyl-CoA hydratase: echA8_3 (NCTC8068_02308); 3-hydroxyacyl-CoA dehydrogenase / enoyl-CoA hydratase / 3-hydroxybutyryl-CoA epimerase: fadJ (NCTC8068_01504); 3-hydroxyacyl-CoA dehydrogenase / enoyl-CoA hydratase / 3-hydroxybutyryl-CoA epimerase / enoyl-CoA isomerase: fadB (NCTC8068_01670).
  3-Oxopropanoate => Acetyl-CoA. 3-Oxopropanoate + CoA + NAD+ <=> Acetyl-CoA + CO2 + NADH + H+ (R00705, EC 1.2.1.18, 1.2.1.27). Catalysed by malonate-semialdehyde dehydrogenase (acetylating) / methylmalonate-semialdehyde dehydrogenase: mmsA_3 (NCTC8068_02117), mmsA_4 (NCTC8068_02988), mmsA_1 (NCTC8068_00662), mmsA_2 (NCTC8068_00675).
  3-Oxopropanoate => Acetyl-CoA. 3-Oxopropanoate + CoA + NADP+ <=> Acetyl-CoA + CO2 + NADPH + H+ (R00706, EC 1.2.1.18). Catalysed by malonate-semialdehyde dehydrogenase (acetylating) / methylmalonate-semialdehyde dehydrogenase: mmsA_3, mmsA_4, mmsA_1, mmsA_2.
  Propanoyl-CoA <=> Propionyladenylate. Propionyladenylate + CoA <=> AMP + Propanoyl-CoA (R00926, EC 6.2.1.1). Catalysed by acetyl-CoA synthetase: acs (NCTC8068_02304), acsA_1 (NCTC8068_03965), acsA_2 (NCTC8068_00782).
  Propionyladenylate <=> Propanoate. ATP + Propanoate <=> Diphosphate + Propionyladenylate (R01354, EC 6.2.1.1). Catalysed by acetyl-CoA synthetase: acs, acsA_1, acsA_2.
  Propanoyl phosphate <=> Propanoyl-CoA. Propanoyl-CoA + Orthophosphate <=> Propanoyl phosphate + CoA (R00921, EC 2.3.1.8). Catalysed by phosphate acetyltransferase: pta (NCTC8068_00943).
  Thiamin diphosphate + 2-Oxobutanoate => 2-(alpha-Hydroxypropyl)thiamine diphosphate. 2-Oxobutanoate + Thiamin diphosphate <=> 2-(alpha-Hydroxypropyl)thiamine diphosphate + CO2 (R10996, EC 1.2.4.4). Catalysed by 2-oxoisovalerate dehydrogenase E1 component subunit alpha: bkdA1 (NCTC8068_03201); 2-oxoisovalerate dehydrogenase E1 component subunit beta: bkdA2 (NCTC8068_03202).
  2-(alpha-Hydroxypropyl)thiamine diphosphate + Enzyme N6-(lipoyl)lysine <=> Enzyme N6-(S-propyldihydrolipoyl)lysine + Thiamin diphosphate (R10997, EC 1.2.4.4). Catalysed by 2-oxoisovalerate dehydrogenase E1 component subunit alpha: bkdA1; 2-oxoisovalerate dehydrogenase E1 component subunit beta: bkdA2.
  Enzyme N6-(S-propyldihydrolipoyl)lysine => Enzyme N6-(dihydrolipoyl)lysine + Propanoyl-CoA. Propanoyl-CoA + Enzyme N6-(dihydrolipoyl)lysine <=> CoA + Enzyme N6-(S-propyldihydrolipoyl)lysine (R10998, EC 2.3.1.168). Catalysed by 2-oxoisovalerate dehydrogenase E2 component (dihydrolipoyl transacylase): bkdB (NCTC8068_03203).
  Enzyme N6-(dihydrolipoyl)lysine => Enzyme N6-(lipoyl)lysine. Enzyme N6-(dihydrolipoyl)lysine + NAD+ <=> Enzyme N6-(lipoyl)lysine + NADH + H+ (R07618, EC 1.8.1.4). Catalysed by dihydrolipoyl dehydrogenase: bkdC (NCTC8068_03204), lpdG (NCTC8068_03719).
  3-Oxopropanoate <=> beta-Alanine. L-Alanine + 3-Oxopropanoate <=> Pyruvate + beta-Alanine (R00907, EC 2.6.1.18). Catalysed by beta-alanine--pyruvate transaminase: NCTC8068_00660.
  Acetyl-CoA => Malonyl-CoA. ATP + Acetyl-CoA + HCO3- <=> ADP + Orthophosphate + Malonyl-CoA (R00742, EC 6.4.1.2). Catalysed by acetyl-CoA carboxylase, biotin carboxylase subunit: accC_2 (NCTC8068_00619); acetyl-CoA carboxylase carboxyl transferase subunit alpha: accA (NCTC8068_01199); acetyl-CoA carboxylase carboxyl transferase subunit beta: accD (NCTC8068_03450); acetyl-CoA carboxylase biotin carboxyl carrier protein: accB (NCTC8068_00620).
  (S)-Methylmalonate semialdehyde => Propanoyl-CoA. (S)-Methylmalonate semialdehyde + CoA + NAD+ <=> Propanoyl-CoA + CO2 + NADH + H+ (R00935, EC 1.2.1.27). Catalysed by malonate-semialdehyde dehydrogenase (acetylating) / methylmalonate-semialdehyde dehydrogenase: mmsA_3, mmsA_4, mmsA_1, mmsA_2.
  Succinate <=> Succinyl-CoA. ATP + Succinate + CoA <=> ADP + Orthophosphate + Succinyl-CoA (R00405, EC 6.2.1.5). Catalysed by succinyl-CoA synthetase alpha subunit: sucD (NCTC8068_03716); succinyl-CoA synthetase beta subunit: sucC (NCTC8068_03717).
  Hydroxyacetone => Propane-1,2-diol. Propane-1,2-diol + NAD+ <=> Hydroxyacetone + NADH + H+ (R10717, EC 1.1.1.6). Catalysed by glycerol dehydrogenase: dhaD (NCTC8068_03383).
  (S)-Lactaldehyde <=> Methylglyoxal. (S)-Lactaldehyde + NAD+ <=> Methylglyoxal + NADH + H+ (R10715, EC 1.1.1.6). Catalysed by glycerol dehydrogenase: dhaD.

## Modules complete in this genome
  Methylcitrate cycle (M00982)
